Lipoprotein biosynthesis (diacylglyceryl transfer) in Allosphingosinicella indica

Class: Protein modification. Proteins placed by automatic annotation (unreviewed entries).

Member: phosphatidylglycerol--prolipoprotein diacylglyceryl transferase (EC 2.5.1.145). Genes: lgt (SAMN06295910_1300, A0A1X7G7F9)
  L-cysteinyl-[prolipoprotein] + a 1,2-diacyl-sn-glycero-3-phospho-(1'-sn-glycerol) = an S-1,2-diacyl-sn-glyceryl-L-cysteinyl-[prolipoprotein] + sn-glycerol 1-phosphate + H(+) [RHEA:56712]
